A pathway in Gallus gallus.

How the pathway is wired (the order is not curated; it follows the arrows of the diagram):
1. (WNT1, WNT3A, WNT8A) binds FZD3
2. FZD3 is required for (DVL3, DVL2, DVL1)
3. (DVL3, DVL2, DVL1) -| (AXIN2, AXIN1)
4. (AXIN2, AXIN1) is required for GSK3B
5. GSK3B -| CTNNB1
6. CTNNB1 binds (TCF7L1, TCF4)
7. (TCF7L1, TCF4) drives transcription or translation of GBX2
8. (TCF7L1, TCF4) drives transcription or translation of ZIC1
9. (TCF7L1, TCF4) drives transcription or translation of (PAX3, PAX7)
10. (TCF7L1, TCF4) drives transcription or translation of MSX1
11. (TCF7L1, TCF4) drives transcription or translation of FOXD3
12. (TCF7L1, TCF4) drives transcription or translation of Snail/Slug (SNAI1, SNAI2)
13. (TCF7L1, TCF4) drives transcription or translation of ID1
14. (TCF7L1, TCF4) drives transcription or translation of SOX10
15. (TCF7L1, TCF4) drives transcription or translation of SOX9
16. GBX2 drives transcription or translation of (PAX3, PAX7)
17. GBX2 drives transcription or translation of MSX1
18. (PAX3, PAX7) drives transcription or translation of FOXD3
19. (PAX3, PAX7) drives transcription or translation of Snail/Slug (SNAI1, SNAI2)
20. FOXD3 drives transcription or translation of TWIST1
21. FOXD3 drives transcription or translation of CDH2 (inhitory transcriptional regulation)
22. FOXD3 drives transcription or translation of ITGB1
23. FOXD3 drives transcription or translation of CDH7
24. Snail/Slug (SNAI1, SNAI2) drives transcription or translation of FOXD3
25. Snail/Slug (SNAI1, SNAI2) drives transcription or translation of TWIST1
26. Snail/Slug (SNAI1, SNAI2) drives transcription or translation of SOX10
27. Snail/Slug (SNAI1, SNAI2) drives transcription or translation of CDH6 (inhitory transcriptional regulation)
28. Snail/Slug (SNAI1, SNAI2) drives transcription or translation of CDH1 (inhitory transcriptional regulation)
29. SOX10 drives transcription or translation of FOXD3
30. SOX10 drives transcription or translation of Snail/Slug (SNAI1, SNAI2)
31. SOX10 drives transcription or translation of SOX9
32. SOX10 drives transcription or translation of CDH2 (inhitory transcriptional regulation)
33. SOX10 drives transcription or translation of ITGB1
34. SOX9 drives transcription or translation of Snail/Slug (SNAI1, SNAI2)
35. SOX9 drives transcription or translation of SOX10
36. MSX1 drives transcription or translation of ZIC1
37. MSX1 drives transcription or translation of TFAP2A
38. MSX1 drives transcription or translation of FOXD3
39. MSX1 drives transcription or translation of Snail/Slug (SNAI1, SNAI2)
40. ZIC1 drives transcription or translation of (PAX3, PAX7)
41. ZIC1 drives transcription or translation of FOXD3
42. ZIC1 drives transcription or translation of ID1
43. ZIC1 drives transcription or translation of MYC
44. MYC drives transcription or translation of (PAX3, PAX7)
45. MYC drives transcription or translation of MSX1
46. MYC drives transcription or translation of ID1
47. TFAP2A drives transcription or translation of (PAX3, PAX7)
48. TFAP2A drives transcription or translation of MSX1
49. TFAP2A drives transcription or translation of Snail/Slug (SNAI1, SNAI2)
50. TFAP2A drives transcription or translation of ID1
51. TFAP2A drives transcription or translation of MYC
52. SOX10 drives transcription or translation of SOX10
53. (BMP7, BMP4) is linked to BMP4
54. BMP4 -> SMAD1
55. SMAD1 drives transcription or translation of ZIC1
56. SMAD1 drives transcription or translation of DLX5
57. SMAD1 drives transcription or translation of (PAX3, PAX7)
58. SMAD1 drives transcription or translation of MSX1
59. SMAD1 drives transcription or translation of MSX2
60. SMAD1 drives transcription or translation of Snail/Slug (SNAI1, SNAI2)
61. SMAD1 drives transcription or translation of ID1
62. DLX5 drives transcription or translation of MSX1
63. (DLL3, DLL4, DLL1) binds (NOTCH1, NOTCH4, NOTCH2, NOTCH3)
64. (NOTCH1, NOTCH4, NOTCH2, NOTCH3) drives transcription or translation of MSX1
65. (NOTCH1, NOTCH4, NOTCH2, NOTCH3) drives transcription or translation of HEY2
66. (NOTCH1, NOTCH4, NOTCH2, NOTCH3) drives transcription or translation of TWIST1
67. (NOTCH1, NOTCH4, NOTCH2, NOTCH3) drives transcription or translation of SOX10
68. (NOTCH1, NOTCH4, NOTCH2, NOTCH3) drives transcription or translation of (HES5, HES1) (this step inhibits Sensory Neurons)
69. (NOTCH1, NOTCH4, NOTCH2, NOTCH3) drives transcription or translation of RBPJ
70. HEY2 drives transcription or translation of FOXD3
71. HEY2 drives transcription or translation of Snail/Slug (SNAI1, SNAI2)
72. (HES5, HES1) drives transcription or translation of GFAP
73. GFAP drives transcription or translation of Glia
74. RBPJ -> (HES5, HES1) (dashed line)
75. (HES5, HES1) drives transcription or translation of COL2A1
76. HOXA1 drives transcription or translation of ZIC1
77. HOXA1 drives transcription or translation of LHX5
78. HOXA1 drives transcription or translation of FOXD3
79. SOX5 drives transcription or translation of Snail/Slug (SNAI1, SNAI2)
80. SOX5 drives transcription or translation of RHOB
81. SOX5 drives transcription or translation of FOXD3 (inhitory transcriptional regulation)
82. SOX5 drives transcription or translation of SOX10 (inhitory transcriptional regulation)
83. FOXD3 drives transcription or translation of FOXD3 (inhitory transcriptional regulation)
84. FOXD3 drives transcription or translation of Snail/Slug (SNAI1, SNAI2) (inhitory transcriptional regulation)
85. MYB drives transcription or translation of SOX10
86. MYB drives transcription or translation of ETS1
87. ETS1 drives transcription or translation of SOX10
88. (FGF2, FGF8, FGF19) binds (FGFR1, FGFR2, FGFR3)
89. (FGFR1, FGFR2, FGFR3) -> Nuclear TFs
90. Nuclear TFs drives transcription or translation of ZIC1
91. Nuclear TFs drives transcription or translation of (PAX3, PAX7)
92. Nuclear TFs drives transcription or translation of MSX1
93. Nuclear TFs drives transcription or translation of ZIC5
94. Nuclear TFs drives transcription or translation of Snail/Slug (SNAI1, SNAI2)
95. (NFKB1, NFKB2) drives transcription or translation of SOX10
96. (PAX3, PAX7) drives transcription or translation of SOX10
97. TFAP2A drives transcription or translation of SOX10
98. ID1 -| [Differentiation]
99. [Differentiation] drives transcription or translation of SOX10
100. [Differentiation] drives transcription or translation of SOX9
101. SOX10 drives transcription or translation of MITF
102. SOX10 drives transcription or translation of DCT
103. MITF drives transcription or translation of DCT
104. SOX9 drives transcription or translation of COL11A2
105. SOX9 drives transcription or translation of COL2A1
106. SOX9 drives transcription or translation of MIA
107. ISL1 drives transcription or translation of NEUROG1 (inhitory transcriptional regulation)
108. ISL1 drives transcription or translation of (LHX1, LHX2) (inhitory transcriptional regulation)
109. ISL1 drives transcription or translation of (OLIG1, OLIG2) (inhitory transcriptional regulation)
110. (LHX1, LHX2) drives transcription or translation of Sensory Neurons
111. (OLIG1, OLIG2) drives transcription or translation of Sensory Neurons
112. FOXD3 drives transcription or translation of PAX3 (inhitory transcriptional regulation)
113. PAX3 drives transcription or translation of MITF
114. MITF drives transcription or translation of Glia
115. (PAX3, PAX7) drives transcription or translation of MITF
116. SOX10 drives transcription or translation of NEUROG1
117. SOX10 drives transcription or translation of GJB1
118. SOX10 drives transcription or translation of ASCL1
119. SOX10 drives transcription or translation of MPZ
120. SOX10 drives transcription or translation of PHOX2B
121. SOX10 drives transcription or translation of PMP22
122. SOX10 drives transcription or translation of MBP
123. GJB1 drives transcription or translation of Glia
124. ASCL1 drives transcription or translation of Autonomic Nervous System
125. MPZ drives transcription or translation of Glia
126. PMP22 drives transcription or translation of Glia
127. MBP drives transcription or translation of Glia
128. SOX5 drives transcription or translation of COL2A1
129. SOX5 binds CTBP2
130. SOX5 binds (HDAC1, HDAC2, HDAC3, HDAC4, HDAC5, HDAC6, HDAC7, HDAC8, HDAC9, HDAC10, HDAC11)
131. CTBP2 drives transcription or translation of MITF (inhitory transcriptional regulation)
132. CTBP2 -| MITF
133. CTBP2 drives transcription or translation of DCT (inhitory transcriptional regulation)
134. (HDAC1, HDAC2, HDAC3, HDAC4, HDAC5, HDAC6, HDAC7, HDAC8, HDAC9, HDAC10, HDAC11) drives transcription or translation of MITF (inhitory transcriptional regulation)
135. (HDAC1, HDAC2, HDAC3, HDAC4, HDAC5, HDAC6, HDAC7, HDAC8, HDAC9, HDAC10, HDAC11) drives transcription or translation of DCT (inhitory transcriptional regulation)
136. HOXB1 drives transcription or translation of Glia

Also drawn, without a connecting line: PRTG; TBX6; TLX2; TFAP2B; DMBX1; HAND1; OLIG3

Members (94): BMP7, RHOB, MYB, ITGB1, WNT1, TFAP2A, ZIC1, PAX3, PAX7, DLX5, MSX1, MSX2, FOXD3, SNAI1, SNAI2, WNT3A, FZD3, GSK3B, CTNNB1, TCF7L1, TCF4, GBX2, AXIN2, AXIN1, DVL3, DVL2, DVL1, BMP4, SMAD1, ID1, NOTCH1, NOTCH2, DLL4, DLL1, HEY2, TWIST1, SOX10, FGF2, HES5, HES1, RBPJ, FGFR1, FGFR2, FGFR3, ZIC5, MYC, SOX9, ISL1, CDH6, CDH2, CDH1, SOX5, ETS1, NFKB1, CDH7, NFKB2, NEUROG1, PHOX2B, GFAP, OLIG2, GJB1, ASCL1, MITF, PMP22, MPZ, MBP, LHX1, LHX2, FGF8, FGF19, HDAC1, HDAC2, HDAC3, HDAC4, HDAC5, HDAC7, HDAC8, HDAC9, HDAC10, HDAC11, CTBP2, DCT, COL2A1, WNT8A, HOXB1, PRTG, OLIG3, TBX6, HOXA1, LHX5, TLX2, TFAP2B, DMBX1, HAND1

Pathway name: Neural crest differentiation
Gallus gallus pathway, WikiPathways WP2064
This pathway was inferred from Homo sapiens pathway WP2064.gpml (WP2064_r137717) with a 82.0% conversion rate.
Classified as: regulatory pathway; neural crest derived neuron; migratory cranial neural crest cell

Gene regulatory network model of cranial neural crest cell (CNCC) development, adaped from PMID: 19575671. Most interactions in the model are proposed to regulate transcription of core factors involved involved in neural crest and downstream progenitor specification. Transcriptional regulation arrows are proposed to promote transcription, unless a graphical T-bar is present at the end of the arrow (commented to be inhibitors of transcriptional regulation). Additional gene information was obtained from http://www.ncbi.nlm.nih.gov/books/NBK53143

When citing this pathway, please reference the source publication (PMID: 19575671).

Proteins on this pathway have targeted assays available via the CPTAC Assay Portal

Linked pathways: Differentiation
Diagram labels: Neural plate border; Other Implicated; (intermed); (high); Delta; Premigratory CNCC; Epidermis; Neural plate; Mesoderm; Migratory CNCC; Neurons/glia; Melanocytes; Chondrocytes
Literature for components:
- WNT8A: PMID 14973296
- HOXB1: PMID 12815623
- PRTG: PMID 21108791
- OLIG3: PMID 15731351
- TBX6: PMID 20083100
- HOXA1: PMID 21784065
- TLX2: PMID 16402914
- TFAP2B: PMID 15944192
- DMBX1: PMID 16845469
- HAND1: PMID 16845469
References:
- Ohtoshi A et al. (2006) Generation and maintenance of Dmbx1 gene-targeted mutant alleles. Mamm Genome. PMID 16845469
- Arenkiel BR et al. (2003) Hoxb1 neural crest preferentially form glia of the PNS. Dev Dyn. PMID 12815623
- Betancur P et al. (2010) Assembling neural crest regulatory circuits into a gene regulatory network. Annu Rev Cell Dev Biol. PMID 19575671
- Borghini S et al. (2006) The TLX2 homeobox gene is a transcriptional target of PHOX2B in neural-crest-derived cells. Biochem J. PMID 16402914
- Callery EM et al. (2010) A divergent Tbx6-related gene and Tbx6 are both required for neural crest and intermediate mesoderm development in Xenopus. Dev Biol. PMID 20083100
- Filippi A et al. (2005) The basic helix-loop-helix olig3 establishes the neural plate boundary of the trunk and is necessary for development of the dorsal spinal cord. Proc Natl Acad Sci U S A. PMID 15731351
- Knight RD et al. (2005) AP2-dependent signals from the ectoderm regulate craniofacial development in the zebrafish embryo. Development. PMID 15944192
- Lewis JL et al. (2004) Reiterated Wnt signaling during zebrafish neural crest development. Development. PMID 14973296
- Takahashi KF et al. (2010) Protogenin, a new member of the immunoglobulin superfamily, is implicated in the development of the mouse lower first molar. BMC Dev Biol. PMID 21108791
- Makki N et al. (2011) Identification of novel Hoxa1 downstream targets regulating hindbrain, neural crest and inner ear development. Dev Biol. PMID 21784065